Organism: Cohnella terricola. Proteins placed by automatic annotation (unreviewed entries).

Sub-pathway: AMP from IMP
Step 1 of 2: adenylosuccinate synthase (EC 6.3.4.4). Genes: purA (FPZ45_13540, A0A559JJA1)
  IMP + L-aspartate + GTP = N(6)-(1,2-dicarboxyethyl)-AMP + GDP + phosphate + 2 H(+) [RHEA:15753]
Step 2 of 2: adenylosuccinate lyase (EC 4.3.2.2). Genes: purB (FPZ45_04725, A0A559JTI2)
  (2S)-2-[5-amino-1-(5-phospho-beta-D-ribosyl)imidazole-4-carboxamido]succinate = 5-amino-1-(5-phospho-beta-D-ribosyl)imidazole-4-carboxamide + fumarate [RHEA:23920]
  N(6)-(1,2-dicarboxyethyl)-AMP = fumarate + AMP [RHEA:16853]

Pathway: AMP biosynthesis via de novo pathway (purine metabolism) in Cohnella terricola.
